One subsystem of EMBL GEMs Brevibacillus choshinensis DSM 8552, a genome-scale metabolic model of Brevibacillus choshinensis DSM 8552: 3 reactions and 2 genes.
The model file names no subsystems; reactions are grouped by the subsystem or pathway that their identifiers have in BiGG, VMH, KEGG or MetaCyc, so a group may be only a fragment of its pathway.

1. Ribitol transport in via proton symporter
   H+ [extracellular space] + Ribitol [extracellular space] => H+ [cytosol] + Ribitol [cytosol]

2. Ribitol dehydrogenase, EC 1.1.1.56
   Nicotinamide adenine dinucleotide + Ribitol <=> H+ + Nicotinamide adenine dinucleotide - reduced + D-Ribulose  (cytosol)
   Genes: WP_055744400.1

3. RBK Dr, EC 2.7.1.16, 2.7.1.47
   ATP + D-Ribulose => ADP + H+ + D-Ribulose 5-phosphate  (cytosol)
   Genes: WP_055745136.1

Subsystem: Pentose and glucuronate interconversions